Amino Acid Metabolism in Natronincola peptidivorans DSM 18979
Subsystem of EMBL GEMs Natronincola peptidivorans DSM 18979, a genome-scale metabolic model of Natronincola peptidivorans DSM 18979. It holds 3 reactions and 3 genes.
The model file names no subsystems; reactions are grouped by the subsystem or pathway that their identifiers have in BiGG, VMH, KEGG or MetaCyc, so a group may be only a fragment of its pathway.

reaction | equation | compartment | EC | gene rule | PMID
L-alanine dehydrogenase | L-Alanine + H2O + NAD+ → H+ + NADH + Ammonium + Pyruvate | cytosol | 1.4.1.1 | WP_090439903.1 | -
Ornithine transacetylase | N2-Acetyl-L-ornithine + L-Glutamate ⇌ N-Acetyl-L-glutamate + Ornithine | cytosol | 2.3.1.35 | WP_090444633.1 or WP_090446048.1 | -
Phenylacetate-CoA ligase (hydroxyphenylacetate) | ATP + CoA + 4-Hydroxyphenylacetate → AMP + Diphosphate + 4 Hydroxyphenylacetyl CoA C29H42N7O18P3S | cytosol | 6.2.1.- | - | -